A KEGG organism pathway
Organism: Rhinolophus hipposideros (lesser horseshoe bat) (Eukaryotes > Animals > Mammals > Chiroptera)
Derived from the reference map by orthology, which does not show that the pathway is active here.
Only part of this genome's gene assignments is listed here.

## Interactions and regulation (reference wiring, genes placed by orthology)
* Key: -> activation, -| inhibition, => induced expression, =| repressed expression, --- binding, -+- dissociation, ..> indirect effect, -/- lost interaction, ... state change.
* L-Glutamate -> GRM3
* LOC308490892/LOC308490893 -> ADCY5
* ADCY5 -> 3',5'-Cyclic AMP
* 3',5'-Cyclic AMP -> PRKACB/PRKACA
* Cocaine (USP) -| SLC6A3
* PRKACB/PRKACA -> CREB1 group (CREB1, ATF4, CREB3L4, CREB3L2, CREB3L1, CREB3, CREB3L3, CREB5, ATF6B)
* GRIN2A/GRIN2C/GRIN2D --- DLG4
* FOSB => GRIA2; NFKB1/RELA; CDK5
* CDK5 -> DLG4 (phosphorylation)

## Genes
* CDK5 (308492898): cyclin-dependent kinase 5 [K02090; EC 2.7.11.22]
* NFKB1 (308496654): nuclear factor NF-kappa-B p105 subunit [K02580]
* PRKACB (308500581): protein kinase A [K04345; EC 2.7.11.11]
* PRKACA (308509116): protein kinase A [K04345; EC 2.7.11.11]
* ATF4 (308501708): cyclic AMP-dependent transcription factor ATF-4 [K04374]
* GRM3 (308510283): metabotropic glutamate receptor 3 [K04606]
* LOC308490892 (308490892): guanine nucleotide-binding protein G(s) subunit alpha [K04632]
* LOC308490893 (308490893): guanine nucleotide-binding protein G(s) subunit alpha [K04632]
* RELA (308504232): transcription factor p65 [K04735]
* SLC6A3 (308499910): solute carrier family 6 (neurotransmitter transporter, dopamine) member 3 [K05036]
* GRIA2 (308509596): glutamate receptor 2 [K05198]
* GRIN2A (308493760): glutamate receptor ionotropic, NMDA 2A [K05209]
* GRIN2C (308488796): glutamate receptor ionotropic, NMDA 2C [K05211]
* GRIN2D (308490482): glutamate receptor ionotropic, NMDA 2D [K05212]
* CREB1 (308498640): cyclic AMP-responsive element-binding protein 1 [K05870]
* ADCY5 (308487676): adenylate cyclase 5 [K08045; EC 4.6.1.1]
* FOSB (308489598): protein FosB [K09029]
* CREB5 (308510290): cyclic AMP-responsive element-binding protein 5 [K09047]
* CREB3L4 (308487917): cyclic AMP-responsive element-binding protein 3 [K09048]
* CREB3L2 (308493079): cyclic AMP-responsive element-binding protein 3 [K09048]
* CREB3L1 (308503642): cyclic AMP-responsive element-binding protein 3 [K09048]
* CREB3 (308504621): cyclic AMP-responsive element-binding protein 3 [K09048]
* CREB3L3 (308509144): cyclic AMP-responsive element-binding protein 3 [K09048]
* ATF6B (308496238): cyclic AMP-dependent transcription factor ATF-6 beta [K09049]
* DLG4 (308488409): discs large protein 4 [K11828]
* RGS9 (308488146): regulator of G-protein signaling 9 [K13765]

This pathway is Cocaine addiction - Rhinolophus hipposideros (lesser horseshoe bat).
KEGG pathway rhii05030
Class: Human Diseases > Substance dependence
